Chromatin organisation > post-translational histone modification > histone deacetylation > HD1 histone deacetylase family > class-I histone deacetylase activities > SNL-HDA19 histone deacetylase complex > associated component HDC1/Rxt3
Saccharum spontaneum, MapMan bin assignment (PLAZA 5.0)

Identifier: 12.3.2.1.1.2.5
Parent bin: Chromatin organisation > post-translational histone modification > histone deacetylation > HD1 histone deacetylase family > class-I histone deacetylase activities > SNL-HDA19 histone deacetylase complex

Genes assigned to this bin (3):
- Sspon.06G0007020-2B
- Sspon.06G0007020-1A
- Sspon.06G0007020-1P
